4 hydroxyphenylacetate catabolism in Nitrosomonas oligotropha Nm75
Subsystem of EMBL GEMs Nitrosomonas oligotropha Nm75, a genome-scale metabolic model of Nitrosomonas oligotropha Nm75. It holds 4 reactions and 1 gene.
The model file names no subsystems; reactions are grouped by the subsystem or pathway that their identifiers have in BiGG, VMH, KEGG or MetaCyc, so a group may be only a fragment of its pathway.

1. 4 hydroxyphenylacetate 3 monooxygenase FADH2 (4HOXPACMOF), EC 1.14.14.9
   FADH2 + O2 + 4-Hydroxyphenylacetate => FAD + H2O + 3-4-Dihydroxyphenylacetate  (cytosol)

2. 3 4 dihydroxyphenylacetate 2 3 dioxygenase (DHPDO), EC 1.13.11.15
   O2 + 3-4-Dihydroxyphenylacetate => H+ + 2-Hydroxy-5-carboxymethylmuconate-Semialdehyde  (cytosol)
   Genes: WP_090316819.1

3. 4 carboxy 2 hydroxymuconate 6 semialdehyde dehydrogenase (CMCMSAD), EC 1.2.1.60
   H2O + NAD+ + 2-Hydroxy-5-carboxymethylmuconate-Semialdehyde => 2 H+ + NADH + 5-Carboxymethyl-2-hydroxymuconate  (cytosol)

4. 5 carboxy 2 oxohept 3 enedioate decarboxylation (OPTCCL)
   H+ + 5-Carboxy-2-oxohept-3-enedioate => CO2 + 2-Hydroxyhepta-2-4-dienedioate  (cytosol)